UDP-N-acetyl-alpha-D-glucosamine biosynthesis in Megalodesulfovibrio gigas DSM 1382 = ATCC 19364

Class: Nucleotide-sugar biosynthesis. Proteins placed by automatic annotation (unreviewed entries).

Sub-pathway: UDP-N-acetyl-alpha-D-glucosamine from N-acetyl-alpha-D-glucosamine 1-phosphate
Step 1 of 1: UDP-N-acetylglucosamine diphosphorylase (EC 2.7.7.23); glucosamine-1-phosphate N-acetyltransferase (EC 2.3.1.157). Genes: glmU (DGI_0647, T2G8S3)
  N-acetyl-alpha-D-glucosamine 1-phosphate + UTP + H(+) = UDP-N-acetyl-alpha-D-glucosamine + diphosphate [RHEA:13509]
  alpha-D-glucosamine 1-phosphate + acetyl-CoA = N-acetyl-alpha-D-glucosamine 1-phosphate + CoA + H(+) [RHEA:13725]
